EMBL GEMs Ornatilinea apprima P3M 1: Glycerophospholipid metabolism
Organism: Ornatilinea apprima P3M 1
91 reactions and 14 genes.
The model file names no subsystems; reactions are grouped by the subsystem or pathway that their identifiers have in BiGG, VMH, KEGG or MetaCyc, so a group may be only a fragment of its pathway.

- Dodecanoyl-ACP (n-C12:0ACP) + H+ + Phosphate -> Acyl carrier protein + Dodecanoly-phosphate (n-C12:0) in the cytosol. Acyl-(acyl carrier protein):phosphate acyltransferase (C12:0), encoded by WP_075063566.1.
- Dodecanoly-phosphate (n-C12:0) + Glycerol 3-phosphate -> 1-dodecanoyl-sn-glycerol 3-phosphate + H+ + Phosphate in the cytosol. Acyl-phosphate:glycerol-3-phosphate acyltransferase (C12:0), encoded by WP_075061113.1.
- 1-dodecanoyl-sn-glycerol 3-phosphate + Dodecanoyl-ACP (n-C12:0ACP) -> Acyl carrier protein + 1,2-didodecanoyl-sn-glycerol 3-phosphate in the cytosol. 1-tetradecanoyl-sn-glycerol 3-phosphate O-acyltransferase (n-C12:0) (EC 2.3.1.51), encoded by WP_075061457.1 or WP_075062601.1.
- CTP + H+ + 1,2-didodecanoyl-sn-glycerol 3-phosphate -> CDP-1,2-didodecanoylglycerol + Diphosphate in the cytosol. CDP-diacylglycerol synthetase (n-C12:0) (EC 2.7.7.41), encoded by WP_075063779.1 or WP_082389829.1.
- CDP-1,2-didodecanoylglycerol + Glycerol 3-phosphate -> CMP + H+ + Phosphatidylglycerophosphate (didodecanoyl, n-C12:0) in the cytosol. Phosphatidylglycerol synthase (n-C12:0) (EC 2.7.8.5), no gene assigned.
- H2O + Phosphatidylglycerophosphate (didodecanoyl, n-C12:0) -> Phosphatidylglycerol (didodecanoyl, n-C12:0) + Phosphate in the cytosol. Phosphatidylglycerol phosphate phosphatase (n-C14:0) (EC 3.1.3.27), no gene assigned.
- H2O + 1,2-didodecanoyl-sn-glycerol 3-phosphate -> 1,2-Diacyl-sn-glycerol (didodecanoyl, n-C12:0) + Phosphate in the cytosol. Phosphatidate phosphatase (n-C12:0), no gene assigned.
- 1,2-Diacyl-sn-glycerol (didodecanoyl, n-C12:0) + ATP -> ADP + H+ + 1,2-didodecanoyl-sn-glycerol 3-phosphate in the cytosol. Diacylglycerol kinase (n-C12:0), encoded by WP_075060941.1.
- H+ + Myristoyl-ACP (n-C14:0ACP) + Phosphate -> Acyl carrier protein + Tetradecanoyl-phosphate (n-C14:0) in the cytosol. Acyl-(acyl carrier protein):phosphate acyltransferase (C14:0), encoded by WP_075063566.1.
- Glycerol 3-phosphate + Tetradecanoyl-phosphate (n-C14:0) -> 1-tetradecanoyl-sn-glycerol 3-phosphate + H+ + Phosphate in the cytosol. Acyl-phosphate:glycerol-3-phosphate acyltransferase (C14:0), encoded by WP_075061113.1.
- 1-tetradecanoyl-sn-glycerol 3-phosphate + Myristoyl-ACP (n-C14:0ACP) -> Acyl carrier protein + 1,2-ditetradecanoyl-sn-glycerol 3-phosphate in the cytosol. 1-tetradecanoyl-sn-glycerol 3-phosphate O-acyltransferase (n-C14:0) (EC 2.3.1.51), encoded by WP_075061457.1 or WP_075062601.1.
- CTP + H+ + 1,2-ditetradecanoyl-sn-glycerol 3-phosphate -> CDP-1,2-ditetradecanoylglycerol + Diphosphate in the cytosol. CDP-diacylglycerol synthetase (n-C14:0) (EC 2.7.7.41), encoded by WP_075063779.1 or WP_082389829.1.
- CDP-1,2-ditetradecanoylglycerol + H2O -> CMP + 2 H+ + 1,2-ditetradecanoyl-sn-glycerol 3-phosphate in the cytosol. CDP-Diacylglycerol pyrophostatase (n-C14:0) (EC 3.6.1.26), no gene assigned.
- H2O + 1,2-ditetradecanoyl-sn-glycerol 3-phosphate -> 1,2-Diacyl-sn-glycerol (ditetradecanoyl, n-C14:0) + Phosphate in the cytosol. Phosphatidate phosphatase (n-C14:0), no gene assigned.
- 1,2-Diacyl-sn-glycerol (ditetradecanoyl, n-C14:0) + ATP -> ADP + H+ + 1,2-ditetradecanoyl-sn-glycerol 3-phosphate in the cytosol. Diacylglycerol kinase (n-C14:0), encoded by WP_075060941.1.
- H+ + Phosphate + Cis-tetradec-7-enoyl-[acyl-carrier protein] (n-C14:1) -> Acyl carrier protein + Tetradecanoyl-phosphate (n-C14:1) in the cytosol. Acyl-(acyl carrier protein):phosphate acyltransferase (C14:1), encoded by WP_075063566.1.
- Glycerol 3-phosphate + Tetradecanoyl-phosphate (n-C14:1) -> 1-tetradec-7-enoyl-sn-glycerol 3-phosphate + H+ + Phosphate in the cytosol. Acyl-phosphate:glycerol-3-phosphate acyltransferase (C14:1), encoded by WP_075061113.1.
- 1-tetradec-7-enoyl-sn-glycerol 3-phosphate + Cis-tetradec-7-enoyl-[acyl-carrier protein] (n-C14:1) -> Acyl carrier protein + 1,2-ditetradec-7-enoyl-sn-glycerol 3-phosphate in the cytosol. 1-tetradec-7-enoyl-sn-glycerol 3-phosphate O-acyltransferase (n-C14:1) (EC 2.3.1.51), encoded by WP_075061457.1.
- CTP + H+ + 1,2-ditetradec-7-enoyl-sn-glycerol 3-phosphate -> CDP-1,2-ditetradec-7-enoylglycerol + Diphosphate in the cytosol. CDP-diacylglycerol synthetase (n-C14:1) (EC 2.7.7.41), encoded by WP_075063779.1.
- CDP-1,2-ditetradec-7-enoylglycerol + Glycerol 3-phosphate -> CMP + H+ + Phosphatidylglycerophosphate (ditetradec-7-enoyl, n-C14:1) in the cytosol. Phosphatidylglycerol synthase (n-C14:1), no gene assigned.
- H2O + Phosphatidylglycerophosphate (ditetradec-7-enoyl, n-C14:1) -> Phosphatidylglycerol (ditetradec-7-enoyl, n-C14:1) + Phosphate in the cytosol. Phosphatidylglycerol phosphate phosphatase (n-C14:1), no gene assigned.
- H+ + Palmitoyl-ACP (n-C16:0ACP) + Phosphate -> Acyl carrier protein + Hexadecanoyl-phosphate (n-C16:0) in the cytosol. Acyl-(acyl carrier protein):phosphate acyltransferase (C16:0), encoded by WP_075063566.1.
- Glycerol 3-phosphate + Hexadecanoyl-phosphate (n-C16:0) -> 1-hexadecanoyl-sn-glycerol 3-phosphate + H+ + Phosphate in the cytosol. Acyl-phosphate:glycerol-3-phosphate acyltransferase (C16:0), encoded by WP_075061113.1.
- 1-hexadecanoyl-sn-glycerol 3-phosphate + Palmitoyl-ACP (n-C16:0ACP) -> Acyl carrier protein + 1,2-dihexadecanoyl-sn-glycerol 3-phosphate in the cytosol. 1-hexadecanoyl-sn-glycerol 3-phosphate O-acyltransferase (n-C16:0) (EC 2.3.1.51), encoded by WP_075061457.1 or WP_075062601.1 or WP_075064517.1.
- CTP + H+ + 1,2-dihexadecanoyl-sn-glycerol 3-phosphate -> CDP-1,2-dihexadecanoylglycerol + Diphosphate in the cytosol. CDP-diacylglycerol synthetase (n-C16:0) (EC 2.7.7.41), encoded by WP_075063779.1 or WP_082389829.1.
- CDP-1,2-dihexadecanoylglycerol + Myo-Inositol -> CMP + H+ + Phosphatidyl 1D myo inositol in the cytosol. CDPPT160, encoded by WP_082389964.1.
- CDP-1,2-dihexadecanoylglycerol + Glycerol 3-phosphate -> CMP + H+ + Phosphatidylglycerophosphate (dihexadecanoyl, n-C16:0) in the cytosol. Phosphatidylglycerol synthase (n-C16:0) (EC 2.7.8.5), no gene assigned.
- CDP-1,2-dihexadecanoylglycerol + L-Serine -> CMP + H+ + Phosphatidylserine (dihexadecanoyl, n-C16:0) in the cytosol. Phosphatidylserine syntase (n-C16:0) (EC 2.7.8.8), no gene assigned.
- H+ + Phosphatidylserine (dihexadecanoyl, n-C16:0) -> CO2 + Phosphatidylethanolamine (dihexadecanoyl, n-C16:0) in the cytosol. Phosphatidylserine decarboxylase (n-C16:0) (EC 4.1.1.65), no gene assigned.
- H+ + Cis-hexadec-9-enoyl-[acyl-carrier protein] (n-C16:1) + Phosphate -> Acyl carrier protein + Hexadecanoyl-phosphate (n-C16:1) in the cytosol. Acyl-(acyl carrier protein):phosphate acyltransferase (C16:1), encoded by WP_075063566.1.
- Glycerol 3-phosphate + Hexadecanoyl-phosphate (n-C16:1) -> 1-hexadec-9-enoyl-sn-glycerol 3-phosphate + H+ + Phosphate in the cytosol. Acyl-phosphate:glycerol-3-phosphate acyltransferase (C16:1), encoded by WP_075061113.1.
- 1-hexadec-9-enoyl-sn-glycerol 3-phosphate + Cis-hexadec-9-enoyl-[acyl-carrier protein] (n-C16:1) -> Acyl carrier protein + 1,2-dihexadec-9-enoyl-sn-glycerol 3-phosphate in the cytosol. 1-hexadec-7-enoyl-sn-glycerol 3-phosphate O-acyltransferase (n-C16:1) (EC 2.3.1.51), encoded by WP_075061457.1 or WP_075062601.1 or WP_075064517.1.
- CTP + H+ + 1,2-dihexadec-9-enoyl-sn-glycerol 3-phosphate -> CDP-1,2-dihexadec-9-enoylglycerol + Diphosphate in the cytosol. CDP-diacylglycerol synthetase (n-C16:1) (EC 2.7.7.41), encoded by WP_075063779.1 or WP_082389829.1.
- CDP-1,2-dihexadec-9-enoylglycerol + Glycerol 3-phosphate -> CMP + H+ + Phosphatidylglycerophosphate (dihexadec-9-enoyl, n-C16:1) in the cytosol. Phosphatidylglycerol synthase (n-C16:1) (EC 2.7.8.5), no gene assigned.
- H2O + Phosphatidylglycerophosphate (dihexadec-9-enoyl, n-C16:1) -> Phosphatidylglycerol (dihexadec-9-enoyl, n-C16:1) + Phosphate in the cytosol. Phosphatidylglycerol phosphate phosphatase (n-C16:1) (EC 3.1.3.27), no gene assigned.
- H+ + Octadecanoyl-ACP (n-C18:0ACP) + Phosphate -> Acyl carrier protein + Octadecanoyl-phosphate (n-C18:0) in the cytosol. Acyl-(acyl carrier protein):phosphate acyltransferase (C18:0), encoded by WP_075063566.1.
- Glycerol 3-phosphate + Octadecanoyl-phosphate (n-C18:0) -> 1-octadecanoyl-sn-glycerol 3-phosphate + H+ + Phosphate in the cytosol. Acyl-phosphate:glycerol-3-phosphate acyltransferase (C18:0), encoded by WP_075061113.1.
- 1-octadecanoyl-sn-glycerol 3-phosphate + Octadecanoyl-ACP (n-C18:0ACP) -> Acyl carrier protein + 1,2-dioctadecanoyl-sn-glycerol 3-phosphate in the cytosol. 1-octadecanoyl-sn-glycerol 3-phosphate O-acyltransferase (n-C18:0) (EC 2.3.1.51), encoded by WP_075061457.1 or WP_075062601.1 or WP_075064517.1.
- CTP + H+ + 1,2-dioctadecanoyl-sn-glycerol 3-phosphate -> CDP-1,2-dioctadecanoylglycerol + Diphosphate in the cytosol. CDP-diacylglycerol synthetase (n-C18:0) (EC 2.7.7.41), encoded by WP_075063779.1 or WP_082389829.1.
- CDP-1,2-dioctadecanoylglycerol + L-Serine -> CMP + H+ + Phosphatidylserine (dioctadecanoyl, n-C18:0) in the cytosol. Phosphatidylserine syntase (n-C18:0) (EC 2.7.8.8), no gene assigned.
- H+ + Phosphatidylserine (dioctadecanoyl, n-C18:0) -> CO2 + Phosphatidylethanolamine (dioctadecanoyl, n-C18:0) in the cytosol. Phosphatidylserine decarboxylase (n-C18:0) (EC 4.1.1.65), no gene assigned.
- H2O + 1,2-dioctadecanoyl-sn-glycerol 3-phosphate -> 1,2-Diacyl-sn-glycerol (dioctadecanoyl, n-C18:0) + Phosphate in the cytosol. Phosphatidate phosphatase (n-C18:0), no gene assigned.
- 1,2-Diacyl-sn-glycerol (dioctadecanoyl, n-C18:0) + ATP -> ADP + H+ + 1,2-dioctadecanoyl-sn-glycerol 3-phosphate in the cytosol. Diacylglycerol kinase (n-C18:0), encoded by WP_075060941.1.
- H+ + Cis-octadec-11-enoyl-[acyl-carrier protein] (n-C18:1) + Phosphate -> Acyl carrier protein + Octadecanoyl-phosphate (n-C18:1) in the cytosol. Acyl-(acyl carrier protein):phosphate acyltransferase (C18:1), encoded by WP_075063566.1.
- Glycerol 3-phosphate + Octadecanoyl-phosphate (n-C18:1) -> 1-octadec-11-enoyl-sn-glycerol 3-phosphate + H+ + Phosphate in the cytosol. Acyl-phosphate:glycerol-3-phosphate acyltransferase (C18:1), encoded by WP_075061113.1.
- 1-octadec-11-enoyl-sn-glycerol 3-phosphate + Cis-octadec-11-enoyl-[acyl-carrier protein] (n-C18:1) -> Acyl carrier protein + 1,2-dioctadec-11-enoyl-sn-glycerol 3-phosphate in the cytosol. 1-octadec-7-enoyl-sn-glycerol 3-phosphate O-acyltransferase (n-C18:1) (EC 2.3.1.51), encoded by WP_075061457.1 or WP_075062601.1 or WP_075064517.1.
- CTP + H+ + 1,2-dioctadec-11-enoyl-sn-glycerol 3-phosphate -> CDP-1,2-dioctadec-11-enoylglycerol + Diphosphate in the cytosol. CDP-diacylglycerol synthetase (n-C18:1) (EC 2.7.7.41), encoded by WP_075063779.1 or WP_082389829.1.
- CDP-1,2-dioctadec-11-enoylglycerol + Glycerol 3-phosphate -> CMP + H+ + Phosphatidylglycerophosphate (dioctadec-11-enoyl, n-C18:1) in the cytosol. Phosphatidylglycerol synthase (n-C18:1) (EC 2.7.8.5), no gene assigned.
- 1,2-Diacyl-sn-glycerol (ditetradec-7-enoyl, n-C14:1) + ATP -> ADP + H+ + 1,2-ditetradec-7-enoyl-sn-glycerol 3-phosphate in the cytosol. Diacylglycerol kinase (n-C14:1), encoded by WP_075060941.1.
- 1,2-Diacyl-sn-glycerol (dihexadecanoyl, n-C16:0) + ATP -> ADP + H+ + 1,2-dihexadecanoyl-sn-glycerol 3-phosphate in the cytosol. Diacylglycerol kinase (n-C16:0) (EC 2.7.1.107), encoded by WP_075060941.1.
- 1,2-Diacyl-sn-glycerol (dihexadec-9-enoyl, n-C16:1) + ATP -> ADP + H+ + 1,2-dihexadec-9-enoyl-sn-glycerol 3-phosphate in the cytosol. Diacylglycerol kinase (n-C16:1), encoded by WP_075060941.1.
- 1,2-Diacyl-sn-glycerol (dioctadec-11-enoyl, n-C18:1) + ATP -> ADP + H+ + 1,2-dioctadec-11-enoyl-sn-glycerol 3-phosphate in the cytosol. Diacylglycerol kinase (n-C18:1), encoded by WP_075060941.1.
- 2-dodecanoyl-sn-glycerol 3-phosphate + H2O -> Dodecanoate (n-C12:0) + Glycerol 3-phosphate + 2 H+ in the cytosol. Lysophospholipase L2 (2-acylglycerophosphotidate, n-C12:0) (EC 3.1.1.5), no gene assigned.
- 2-Acyl-sn-glycero-3-phosphoethanolamine (n-C12:0) + ATP + Dodecanoate (n-C12:0) -> AMP + Phosphatidylethanolamine (didodecanoyl, n-C12:0) + Diphosphate in the cytosol. 2-acyl-glycerophospho-ethanolamine acyltransferase (n-C12:0), encoded by WP_082389946.1.
- 2-Acyl-sn-glycero-3-phosphoglycerol (n-C12:0) + ATP + Dodecanoate (n-C12:0) -> AMP + Phosphatidylglycerol (didodecanoyl, n-C12:0) + Diphosphate in the cytosol. 2-acyl-glycerophospho-glycerol acyltransferase (n-C12:0), encoded by WP_082389946.1.
- Glycerol 3-phosphate + Nicotinamide adenine dinucleotide <-> Dihydroxyacetone phosphate + H+ + Nicotinamide adenine dinucleotide - reduced in the cytosol. Glycerol-3-phosphate dehydrogenase (NAD) (EC 1.1.1.94), encoded by WP_075061768.1.
- Glycerol 3-phosphate + Menaquinone 7 -> Dihydroxyacetone phosphate + Menaquinol 7 in the cytosol. Glycerol 3 phosphate dehydrogenase  menaquinone 7, encoded by WP_075064062.1.
- 2-tetradecanoyl-sn-glycerol 3-phosphate + H2O -> Glycerol 3-phosphate + 2 H+ + Tetradecanoate (n-C14:0) in the cytosol. Lysophospholipase L2 (2-acylglycerophosphotidate, n-C14:0) (EC 3.1.1.5), no gene assigned.
- 2-Acyl-sn-glycero-3-phosphoethanolamine (n-C14:0) + ATP + Tetradecanoate (n-C14:0) -> AMP + Phosphatidylethanolamine (ditetradecanoyl, n-C14:0) + Diphosphate in the cytosol. 2-acyl-glycerophospho-ethanolamine acyltransferase (n-C14:0), encoded by WP_082389946.1.
- 2-Acyl-sn-glycero-3-phosphoethanolamine (n-C16:0) + H2O -> Sn-Glycero-3-phosphoethanolamine + H+ + Hexadecanoate (n-C16:0) in the cytosol. Lysophospholipase L2 (2-acylglycerophosphoethanolamine, n-C16:0) (EC 3.1.1.5), encoded by WP_075062550.1.
- Sn-Glycero-3-phosphoethanolamine + H2O -> Ethanolamine + Glycerol 3-phosphate + H+ in the cytosol. Glycerophosphodiester phosphodiesterase (Glycerophosphoethanolamine) (EC 3.1.4.46), encoded by WP_082390097.1.
- 2-Acyl-sn-glycero-3-phosphoethanolamine (n-C16:0) + ATP + Hexadecanoate (n-C16:0) -> AMP + Phosphatidylethanolamine (dihexadecanoyl, n-C16:0) + Diphosphate in the cytosol. 2-acyl-glycerophospho-ethanolamine acyltransferase (n-C16:0) (EC 2.3.1.40), encoded by WP_082389946.1.
- 2-Acyl-sn-glycero-3-phosphoglycerol (n-C16:0) + ATP + Hexadecanoate (n-C16:0) -> AMP + Phosphatidylglycerol (dihexadecanoyl, n-C16:0) + Diphosphate in the cytosol. 2-acyl-glycerophospho-glycerol acyltransferase (n-C16:0), encoded by WP_082389946.1.
- 2-Acyl-sn-glycero-3-phosphoethanolamine (n-C18:0) + H2O -> Sn-Glycero-3-phosphoethanolamine + H+ + Octadecanoate (n-C18:0) in the cytosol. Lysophospholipase L2 (2-acylglycerophosphoethanolamine, n-C18:0) (EC 3.1.1.5), encoded by WP_075062550.1.
- 2-Acyl-sn-glycero-3-phosphoethanolamine (n-C18:0) + ATP + Octadecanoate (n-C18:0) -> AMP + Phosphatidylethanolamine (dioctadecanoyl, n-C18:0) + Diphosphate in the cytosol. 2-acyl-glycerophospho-ethanolamine acyltransferase (n-C18:0) (EC 2.3.1.40), encoded by WP_082389946.1.
- 2-Acyl-sn-glycero-3-phosphoglycerol (n-C12:0) + H2O -> Dodecanoate (n-C12:0) + Glycerophosphoglycerol + H+ in the cytosol. Lysophospholipase L2 (2-acylglycerophosphoglycerol, n-C12:0), no gene assigned.
- Glycerophosphoglycerol + H2O -> Glycerol + Glycerol 3-phosphate + H+ in the cytosol. Glycerophosphodiester phosphodiesterase (Glycerophosphoglycerol) (EC 3.1.4.46), encoded by WP_082390097.1.
- 2-Acyl-sn-glycero-3-phosphoglycerol (n-C14:1) + H2O -> Glycerophosphoglycerol + H+ + Tetradecenoate (n-C14:1) in the cytosol. Lysophospholipase L2 (2-acylglycerophosphoglycerol, n-C14:1), no gene assigned.
- 2-Acyl-sn-glycero-3-phosphoglycerol (n-C16:0) + H2O -> Glycerophosphoglycerol + H+ + Hexadecanoate (n-C16:0) in the cytosol. Lysophospholipase L2 (2-acylglycerophosphoglycerol, n-C16:0), no gene assigned.
- 2-Acyl-sn-glycero-3-phosphoglycerol (n-C16:1) + H2O -> Glycerophosphoglycerol + H+ + Hexadecenoate (n-C16:1) in the cytosol. Lysophospholipase L2 (2-acylglycerophosphoglycerol, n-C16:1), no gene assigned.
- 2-Acyl-sn-glycero-3-phosphoglycerol (n-C18:1) + H2O -> Glycerophosphoglycerol + H+ + Octadecenoate (n-C18:1) in the cytosol. Lysophospholipase L2 (2-acylglycerophosphoglycerol, n-C18:1), no gene assigned.
- 2-Acyl-sn-glycero-3-phosphoethanolamine (n-C18:1) + ATP + Octadecenoate (n-C18:1) -> AMP + Phosphatidylethanolamine (dioctadec-11-enoyl, n-C18:1) + Diphosphate in the cytosol. 2-acyl-glycerophospho-ethanolamine acyltransferase (n-C18:1), encoded by WP_082389946.1.
- 2-Acyl-sn-glycero-3-phosphoglycerol (n-C18:1) + ATP + Octadecenoate (n-C18:1) -> AMP + Phosphatidylglycerol (dioctadec-11-enoyl, n-C18:1) + Diphosphate in the cytosol. 2-acyl-glycerophospho-glycerol acyltransferase (n-C18:1), encoded by WP_082389946.1.
- H2O + 1,2-ditetradec-7-enoyl-sn-glycerol 3-phosphate -> 1,2-Diacyl-sn-glycerol (ditetradec-7-enoyl, n-C14:1) + Phosphate in the periplasm. Phosphatidate phosphatase (periplasmic, n-C14:1), no gene assigned.
- H2O + 1,2-dihexadec-9-enoyl-sn-glycerol 3-phosphate -> 1,2-Diacyl-sn-glycerol (dihexadec-9-enoyl, n-C16:1) + Phosphate in the periplasm. Phosphatidate phosphatase (periplasmic, n-C16:1), no gene assigned.
- H2O + 1,2-dioctadec-11-enoyl-sn-glycerol 3-phosphate -> 1,2-Diacyl-sn-glycerol (dioctadec-11-enoyl, n-C18:1) + Phosphate in the periplasm. Phosphatidate phosphatase (periplasmic, n-C18:1), no gene assigned.
- H2O + Phosphatidylglycerophosphate (dihexadecanoyl, n-C16:0) -> Phosphatidylglycerol (dihexadecanoyl, n-C16:0) + Phosphate in the periplasm. Phosphatidylglycerol phosphate phosphatase (periplasm, n-C16:0) (EC 3.1.3.27), no gene assigned.
- H2O + Phosphatidylglycerol (dihexadecanoyl, n-C16:0) -> 2-Acyl-sn-glycero-3-phosphoglycerol (n-C16:0) + H+ + Hexadecanoate (n-C16:0) in the periplasm. Phospholipase A1 (phosphatidylglycerol, n-C16:0) (periplasm), no gene assigned.
- H2O + Phosphatidylglycerophosphate (dioctadec-11-enoyl, n-C18:1) -> Phosphatidylglycerol (dioctadec-11-enoyl, n-C18:1) + Phosphate in the periplasm. Phosphatidylglycerol phosphate phosphatase (periplasm, n-C18:1) (EC 3.1.3.27), no gene assigned.
- H2O + Phosphatidylglycerol (dioctadec-11-enoyl, n-C18:1) -> 2-Acyl-sn-glycero-3-phosphoglycerol (n-C18:1) + H+ + Octadecenoate (n-C18:1) in the periplasm. Phospholipase A1 (phosphatidylglycerol, n-C18:1) (periplasm), no gene assigned.
- H2O + 1,2-didodecanoyl-sn-glycerol 3-phosphate -> 2-dodecanoyl-sn-glycerol 3-phosphate + Dodecanoate (n-C12:0) in the periplasm. Phospholipase A1 (phosphatidate, n-C12:0) (periplasm) (EC 3.1.1.32), no gene assigned.
- H2O + 1,2-ditetradecanoyl-sn-glycerol 3-phosphate -> 2-tetradecanoyl-sn-glycerol 3-phosphate + Tetradecanoate (n-C14:0) in the periplasm. Phospholipase A1 (phosphatidate, n-C14:0) (periplasm) (EC 3.1.1.32), no gene assigned.
- H2O + Phosphatidylethanolamine (didodecanoyl, n-C12:0) -> 2-Acyl-sn-glycero-3-phosphoethanolamine (n-C12:0) + Dodecanoate (n-C12:0) + H+ in the periplasm. Phospholipase A1 (phosphatidylethanolamine, n-C12:0) (periplasm), no gene assigned.
- H2O + Phosphatidylethanolamine (ditetradecanoyl, n-C14:0) -> 2-Acyl-sn-glycero-3-phosphoethanolamine (n-C14:0) + H+ + Tetradecanoate (n-C14:0) in the periplasm. Phospholipase A1 (phosphatidylethanolamine, n-C14:0) (periplasm), no gene assigned.
- H2O + Phosphatidylethanolamine (dihexadecanoyl, n-C16:0) -> 2-Acyl-sn-glycero-3-phosphoethanolamine (n-C16:0) + H+ + Hexadecanoate (n-C16:0) in the periplasm. Phospholipase A1 (phosphatidylethanolamine, n-C16:0) (periplasm) (EC 3.1.1.32), no gene assigned.
- H2O + Phosphatidylethanolamine (dioctadecanoyl, n-C18:0) -> 2-Acyl-sn-glycero-3-phosphoethanolamine (n-C18:0) + H+ + Octadecanoate (n-C18:0) in the periplasm. Phospholipase A1 (phosphatidylethanolamine, n-C18:0) (periplasm) (EC 3.1.1.32), no gene assigned.
- H2O + Phosphatidylethanolamine (dioctadec-11-enoyl, n-C18:1) -> 2-Acyl-sn-glycero-3-phosphoethanolamine (n-C18:1) + H+ + Octadecenoate (n-C18:1) in the periplasm. Phospholipase A1 (phosphatidylethanolamine, n-C18:1) (periplasm), no gene assigned.
- H2O + Phosphatidylglycerol (didodecanoyl, n-C12:0) -> 2-Acyl-sn-glycero-3-phosphoglycerol (n-C12:0) + Dodecanoate (n-C12:0) + H+ in the periplasm. Phospholipase A1 (phosphatidylglycerol, n-C12:0) (periplasm), no gene assigned.
- H2O + Phosphatidylglycerol (ditetradec-7-enoyl, n-C14:1) -> 2-Acyl-sn-glycero-3-phosphoglycerol (n-C14:1) + H+ + Tetradecenoate (n-C14:1) in the periplasm. Phospholipase A1 (phosphatidylglycerol, n-C14:1) (periplasm), no gene assigned.
- H2O + Phosphatidylglycerol (dihexadec-9-enoyl, n-C16:1) -> 2-Acyl-sn-glycero-3-phosphoglycerol (n-C16:1) + H+ + Hexadecenoate (n-C16:1) in the periplasm. Phospholipase A1 (phosphatidylglycerol, n-C16:1) (periplasm), no gene assigned.
- 5 H+ + 3 Nicotinamide adenine dinucleotide - reduced + Sulfite -> 3 H2O + Hydrogen sulfide + 3 Nicotinamide adenine dinucleotide in the cytosol. Sulfite reductase, no gene assigned.